Dimethylallyl diphosphate biosynthesis in Duganella radicis

Class: Isoprenoid biosynthesis. Proteins placed by automatic annotation (unreviewed entries).

Sub-pathway: dimethylallyl diphosphate from (2E)-4-hydroxy-3-methylbutenyl diphosphate
Step 1 of 1: 4-hydroxy-3-methylbut-2-enyl diphosphate reductase (EC 1.17.7.4). Genes: ispH (GM676_16735, A0A6L6PJQ1)
  dimethylallyl diphosphate + 2 oxidized [2Fe-2S]-[ferredoxin] + H2O = (2E)-4-hydroxy-3-methylbut-2-enyl diphosphate + 2 reduced [2Fe-2S]-[ferredoxin] + 2 H(+) [RHEA:24825]
  isopentenyl diphosphate + 2 oxidized [2Fe-2S]-[ferredoxin] + H2O = (2E)-4-hydroxy-3-methylbut-2-enyl diphosphate + 2 reduced [2Fe-2S]-[ferredoxin] + 2 H(+) [RHEA:24488]
